L-serine biosynthesis in Pseudidiomarina donghaiensis

Class: Amino-acid biosynthesis. Proteins placed by automatic annotation (unreviewed entries).

Sub-pathway: L-serine from 3-phospho-D-glycerate
Step 1 of 3: phosphoglycerate dehydrogenase (EC 1.1.1.95); 2-oxoglutarate reductase (EC 1.1.1.399). Genes: CWE24_09440 (A0A432XFJ4)
  (2R)-3-phosphoglycerate + NAD(+) = 3-phosphooxypyruvate + NADH + H(+) [RHEA:12641]
  (R)-2-hydroxyglutarate + NAD(+) = 2-oxoglutarate + NADH + H(+) [RHEA:49612]
Step 2 of 3: phosphoserine transaminase (EC 2.6.1.52). Genes: serC (CWE24_05750, A0A432XMQ7)
  O-phospho-L-serine + 2-oxoglutarate = 3-phosphooxypyruvate + L-glutamate [RHEA:14329]
  4-(phosphooxy)-L-threonine + 2-oxoglutarate = (R)-3-hydroxy-2-oxo-4-phosphooxybutanoate + L-glutamate [RHEA:16573]
Step 3 of 3: phosphoserine phosphatase (EC 3.1.3.3). Genes: serB (CWE24_12225, A0A432XBI0)
  O-phospho-D-serine + H2O = D-serine + phosphate [RHEA:24873]
  O-phospho-L-serine + H2O = L-serine + phosphate [RHEA:21208]
